One subsystem of EMBL GEMs Paraliobacillus ryukyuensis Marseille P3391, a genome-scale metabolic model of Paraliobacillus ryukyuensis Marseille P3391: 11 reactions and 12 genes.
The model file names no subsystems; reactions are grouped by the subsystem or pathway that their identifiers have in BiGG, VMH, KEGG or MetaCyc, so a group may be only a fragment of its pathway.

1. Calcium transport via ABC system, EC 3.6.3.8
   ATP [cytosol] + H2O [cytosol] + Calcium [extracellular space] -> ADP [cytosol] + Calcium [cytosol] + H+ [cytosol] + Phosphate [cytosol]
   Genes: WP_079709040.1

2. Glycerol-3-phosphate dehydrogenase (ubiquinone-8)
   Glycerol 3-phosphate + Ubiquinone-8 -> Dihydroxyacetone phosphate + Ubiquinol-8  (cytosol)
   Genes: WP_079708780.1

3. Glycerol-3-phosphate dehydrogenase (menaquinone-8)
   Glycerol 3-phosphate + Menaquinone 8 -> Dihydroxyacetone phosphate + Menaquinol 8  (cytosol)
   Genes: WP_079708780.1

4. NADH dehydrogenase (menaquinone-8 & 0 protons)
   H+ + Menaquinone 8 + NADH -> Menaquinol 8 + NAD+  (cytosol)
   Genes: WP_079709225.1

5. NADPH Quinone Reductase (Ubiquinone-8)
   H+ + NADPH + Ubiquinone-8 -> NADP+ + Ubiquinol-8  (cytosol)
   Genes: WP_079710392.1 or WP_079710394.1

6. NADPH Quinone Reductase (Menaquinone-8)
   H+ + Menaquinone 8 + NADPH -> Menaquinol 8 + NADP+  (cytosol)
   Genes: WP_079709225.1 or WP_079710394.1

7. QRr
   H+ + NADPH + Ubiquinone -> NADP+ + Ubiquinol  (cytosol)
   Genes: WP_079710949.1

8. Thioredoxin reductase (NADPH), EC 1.8.1.9
   H+ + NADPH + Oxidized thioredoxin -> NADP+ + Reduced thioredoxin  (cytosol)
   Genes: WP_079707763.1 or WP_079708242.1 or WP_079709880.1 or WP_079710322.1 or WP_079710845.1 or WP_079710935.1

9. Dimethyl sulfoxide reductase (Demethylmenaquinol 8)
   2-Demethylmenaquinol 8 [cytosol] + Dimethyl sulfoxide [extracellular space] -> 2-Demethylmenaquinone 8 [cytosol] + Dimethyl sulfide [extracellular space] + H2O [extracellular space]

10. Glycerol-3-phosphate dehydrogenase (demethylmenaquinone-8), EC 1.1.99.5
   2-Demethylmenaquinone 8 + Glycerol 3-phosphate -> 2-Demethylmenaquinol 8 + Dihydroxyacetone phosphate  (cytosol)
   Genes: WP_079708780.1

11. NADPH Quinone Reductase (2-Demethylmenaquinone-8)
   2-Demethylmenaquinone 8 + H+ + NADPH -> 2-Demethylmenaquinol 8 + NADP+  (cytosol)
   Genes: WP_079710394.1

Subsystem: Oxidative Phosphorylation